Organism: Pseudomonas bharatica CSV86. Proteins placed by automatic annotation (unreviewed entries).

Sub-pathway: menaquinol from 1,4-dihydroxy-2-naphthoate
Step 2 of 2: demethylmenaquinone methyltransferase (EC 2.1.1.163); 2-methoxy-6-polyprenyl-1,4-benzoquinol methylase (EC 2.1.1.201). Genes: ubiE (CSV86_023735, L1M2I0)
  a 2-demethylmenaquinol + S-adenosyl-L-methionine = a menaquinol + S-adenosyl-L-homocysteine + H(+) [RHEA:42640]
  a 2-methoxy-6-(all-trans-polyprenyl)benzene-1,4-diol + S-adenosyl-L-methionine = a 5-methoxy-2-methyl-3-(all-trans-polyprenyl)benzene-1,4-diol + S-adenosyl-L-homocysteine + H(+) [RHEA:28286]

Pathway: menaquinone biosynthesis (quinol/quinone metabolism) in Pseudomonas bharatica CSV86.
